# Redox homeostasis > glutathione-based redox regulation > glutathione S-transferase activities

Organism: Helianthus annuus
Source: MapMan bin assignment (PLAZA 5.0)

Redox homeostasis > glutathione-based redox regulation > glutathione S-transferase activities > class zeta glutathione S-transferase (8):
HanXRQChr02g0050171, HanXRQChr02g0052711, HanXRQChr12g0384171, HanXRQChr14g0445481, HanXRQChr14g0445491, HanXRQChr16g0527561, HanXRQChr16g0527571, HanXRQChr16g0527581

Redox homeostasis > glutathione-based redox regulation > glutathione S-transferase activities > class theta glutathione S-transferase (12):
- HanXRQChr13g0394201
- HanXRQChr13g0393131
- HanXRQChr13g0394191
- HanXRQChr13g0393271
- HanXRQChr13g0393151
- HanXRQChr13g0393161
- HanXRQChr13g0394221
- HanXRQChr07g0187171
- HanXRQChr13g0394211
- HanXRQChr07g0187011
- HanXRQChr13g0394871
- HanXRQChr04g0109901

Redox homeostasis > glutathione-based redox regulation > glutathione S-transferase activities > class tau glutathione S-transferase (33):
HanXRQChr01g0019851, HanXRQChr01g0019871, HanXRQChr02g0053931, HanXRQChr04g0119901, HanXRQChr04g0125111, HanXRQChr04g0125121, HanXRQChr04g0125131, HanXRQChr04g0125141, HanXRQChr04g0127901, HanXRQChr06g0177031, HanXRQChr06g0177061, HanXRQChr06g0177071, HanXRQChr06g0177511, HanXRQChr06g0177521, HanXRQChr06g0177531, HanXRQChr06g0177581, HanXRQChr06g0177601, HanXRQChr06g0177611, HanXRQChr06g0183411, HanXRQChr10g0290201, HanXRQChr10g0290221, HanXRQChr10g0290241, HanXRQChr10g0290261, HanXRQChr10g0316331, HanXRQChr11g0348901,
HanXRQChr11g0348911, HanXRQChr12g0359561, HanXRQChr16g0502191, HanXRQChr16g0513851, HanXRQChr16g0515451, HanXRQChr16g0532301, HanXRQChr17g0544491, HanXRQChr17g0544531

Redox homeostasis > glutathione-based redox regulation > glutathione S-transferase activities > class phi glutathione S-transferase (13):
- HanXRQChr01g0001711
- HanXRQChr01g0001721
- HanXRQChr01g0001731
- HanXRQChr01g0015391
- HanXRQChr04g0118071
- HanXRQChr04g0118081
- HanXRQChr04g0118091
- HanXRQChr04g0118201
- HanXRQChr04g0118211
- HanXRQChr04g0118231
- HanXRQChr05g0145711
- HanXRQChr06g0163911
- HanXRQChr15g0480091

Redox homeostasis > glutathione-based redox regulation > glutathione S-transferase activities > class lambda glutathione S-transferase (3):
HanXRQChr07g0197851, HanXRQChr13g0399791, HanXRQChr14g0460801

Redox homeostasis > glutathione-based redox regulation > glutathione S-transferase activities > class TCHQD glutathione S-transferase (1):
HanXRQChr02g0045111

Identifier: 10.3.3
Parent bin: Redox homeostasis > glutathione-based redox regulation
Child terms with annotated genes: Redox homeostasis > glutathione-based redox regulation > glutathione S-transferase activities > class zeta glutathione S-transferase (8); Redox homeostasis > glutathione-based redox regulation > glutathione S-transferase activities > class theta glutathione S-transferase (12); Redox homeostasis > glutathione-based redox regulation > glutathione S-transferase activities > class tau glutathione S-transferase (33); Redox homeostasis > glutathione-based redox regulation > glutathione S-transferase activities > class phi glutathione S-transferase (13); Redox homeostasis > glutathione-based redox regulation > glutathione S-transferase activities > class lambda glutathione S-transferase (3); Redox homeostasis > glutathione-based redox regulation > glutathione S-transferase activities > class TCHQD glutathione S-transferase (1)
